Pathway: long term potentiation
Species: Sus scrofa
Database: Rat Genome Database Pathway Ontology annotations
Description: Long-term potentiation (LTP) is a strengthening of the synapse that can last from hours to days and months. It is thought to underlie information storage and constitute the cellular basis of learning and memory. LTP engages numerous cascades of events on either side of the synapse and is accompanied by changes in gene expression.
Identifier: PW:0000060
Parent terms: part of excitatory synaptic transmission pathway
Evidence codes: ISO sequence orthology

Genes annotated directly (10):
- GRIN2B (glutamate ionotropic receptor NMDA type subunit 2B): ISO PMID:16904707
- GRIN2A (glutamate ionotropic receptor NMDA type subunit 2A): ISO PMID:16904707
- EGR1 (early growth response 1): ISO PMID:16930406
- AGT (angiotensinogen): ISO PMID:11282364
- GRIK1 (glutamate ionotropic receptor kainate type subunit 1): ISO PMID:10580501
- KCND2 (potassium voltage-gated channel subfamily D member 2): ISO PMID:16141270
- LNPEP (leucyl and cystinyl aminopeptidase): ISO PMID:11282364
- KCND3 (potassium voltage-gated channel subfamily D member 3): ISO PMID:16141270
- KCND1 (potassium voltage-gated channel subfamily D member 1): ISO PMID:16141270
- PTK2 (protein tyrosine kinase 2): ISO PMID:12764094
